RNA biosynthesis > transcriptional regulation > bZIP  transcription factor superfamily > TGA transcription factor activity
Brassica rapa, MapMan bin assignment (PLAZA 5.0)

Identifier: 15.5.4.4
Parent bin: RNA biosynthesis > transcriptional regulation > bZIP  transcription factor superfamily
Child terms with annotated genes: RNA biosynthesis > transcriptional regulation > bZIP  transcription factor superfamily > TGA transcription factor activity > transcription factor (TGA) (15); RNA biosynthesis > transcriptional regulation > bZIP  transcription factor superfamily > TGA transcription factor activity > transcriptional co-activator (BOP) (4)

RNA biosynthesis > transcriptional regulation > bZIP  transcription factor superfamily > TGA transcription factor activity > transcription factor (TGA) (15):
- BraA10t44987Z
- BraA06t26135Z
- BraA09t39743Z
- BraA03t09655Z
- BraA09t36547Z
- BraA10t44798Z
- BraA05t22508Z
- BraA08t34792Z
- BraA03t12908Z
- BraA06t23744Z
- BraA02t04899Z
- BraA02t05014Z
- BraA02t09302Z
- BraA10t44996Z
- BraA07t30417Z

RNA biosynthesis > transcriptional regulation > bZIP  transcription factor superfamily > TGA transcription factor activity > transcriptional co-activator (BOP) (4):
- BraA05t19219Z
- BraA04t18610Z
- BraA09t40458Z
- BraA07t29992Z
